Organism: Bos taurus

Ligands in cell-cell communication lists:
IFNL3: listed by ConnectomeDB2025; inferred from the human pair; PMID 12469119, 28329704
IL10 (Interleukin-10): listed by ConnectomeDB2025; inferred from the human pair; PMID 9312047
IL22: listed by ConnectomeDB2025; inferred from the human pair; PMID 10875937
IL24: listed by ConnectomeDB2025; inferred from the human pair; PMID 20061404
IL26: listed by ConnectomeDB2025; inferred from the human pair; PMID 14764663
LOC101902055: listed by ConnectomeDB2025; inferred from the human pair; PMID 26134097
LOC112441453: listed by ConnectomeDB2025; inferred from the human pair; PMID 12469119

Receptor: IL10RB